Organism: Punica granatum
Source: MapMan bin assignment (PLAZA 5.0)

Genes assigned to this bin (1):
- PGR044G1586

MapMan bin: Protein biosynthesis > translation initiation > Pre-Initiation Complex (PIC) module > eIF3 mRNA-to-PIC binding complex > component eIF3k
Identifier: 17.4.1.3.11
Parent bin: Protein biosynthesis > translation initiation > Pre-Initiation Complex (PIC) module > eIF3 mRNA-to-PIC binding complex
